Carbamoyl phosphate degradation in Filifactor alocis ATCC 35896

Class: Metabolic intermediate metabolism. Proteins placed by automatic annotation (unreviewed entries).

Sub-pathway: CO(2) and NH(3) from carbamoyl phosphate
Step 1 of 1: carbamate kinase (EC 2.7.2.2). Genes: arcC (HMPREF0389_00535, D6GSH7)
  hydrogencarbonate + NH4(+) + ATP = carbamoyl phosphate + ADP + H2O + H(+) [RHEA:10152]
